AMP biosynthesis via salvage pathway in Rickettsia montanensis str. OSU 85-930

Class: Purine metabolism. Proteins placed by automatic annotation (unreviewed entries).

Sub-pathway: AMP from ADP
Step 1 of 1: adenylate kinase (EC 2.7.4.3). Genes: adk (MCI_02135, H8KC18)
  AMP + ATP = 2 ADP [RHEA:12973]
